L-methionine biosynthesis via salvage pathway in Thalassococcus profundi

Class: Amino-acid biosynthesis. Proteins placed by automatic annotation (unreviewed entries).

Sub-pathway: S-methyl-5-thio-alpha-D-ribose 1-phosphate from S-methyl-5'-thioadenosine (phosphorylase route)
Step 1 of 1: S-methyl-5'-thioadenosine phosphorylase (EC 2.4.2.28). Genes: mtnP (DU478_14915, A0A369TJL7)
  S-methyl-5'-thioadenosine + phosphate = 5-(methylsulfanyl)-alpha-D-ribose 1-phosphate + adenine [RHEA:11852]
